Fatty acid beta-oxidation in Antarctobacter heliothermus

Class: Lipid metabolism. Proteins placed by automatic annotation (unreviewed entries).

Member: long-chain-acyl-CoA dehydrogenase (EC 1.3.8.8); medium-chain acyl-CoA dehydrogenase (EC 1.3.8.7). Genes: ANTHELSMS3_02641 (A0A222E5S2)
  a long-chain 2,3-saturated fatty acyl-CoA + oxidized [electron-transfer flavoprotein] + H(+) = a long-chain (2E)-enoyl-CoA + reduced [electron-transfer flavoprotein] [RHEA:17721]
  a medium-chain 2,3-saturated fatty acyl-CoA + oxidized [electron-transfer flavoprotein] + H(+) = a medium-chain (2E)-enoyl-CoA + reduced [electron-transfer flavoprotein] [RHEA:14477]
Member: 3-hydroxyacyl-CoA dehydrogenase (EC 1.1.1.35). Genes: ANTHELSMS3_00613 (A0A222DZJ8), ANTHELSMS3_02639 (A0A222E4Z9), ANTHELSMS3_02686 (A0A222E5W4)
  a (3S)-3-hydroxyacyl-CoA + NAD(+) = a 3-oxoacyl-CoA + NADH + H(+) [RHEA:22432]
Other members. Genes: ANTHELSMS3_03309 (A0A222E6X4)
